Enzyme classification > EC_5 isomerases
Zea mays, MapMan bin assignment (MapMan store resource 537)

Identifier: 50.5
Parent bin: Enzyme classification
Child terms with annotated genes: Enzyme classification > EC_5 isomerases > EC_5.1 racemase or epimerase (1); Enzyme classification > EC_5 isomerases > EC_5.2 cis-trans-isomerase (9); Enzyme classification > EC_5 isomerases > EC_5.3 intramolecular oxidoreductase (10); Enzyme classification > EC_5 isomerases > EC_5.4 intramolecular transferase (9)

Enzyme classification > EC_5 isomerases > EC_5.1 racemase or epimerase (1):
LOC100282201

Enzyme classification > EC_5 isomerases > EC_5.2 cis-trans-isomerase (9):
LOC100280015 LOC100193083 Zm00001d015398 Zm00001d015315 LOC100216940 Zm00001d043918 LOC103634744 LOC100192934 Zm00001d026071

Enzyme classification > EC_5 isomerases > EC_5.3 intramolecular oxidoreductase (10):
- LOC100194128 (uncharacterized LOC100194128)
- LOC100194385 (putative xylose isomerase family protein)
- LOC103628489 (protein disulfide-isomerase)
- LOC103629210 (protein disulfide-isomerase-like)
- LOC103651898 (triosephosphate isomerase, cytosolic-like)
- Zm00001d009835
- Zm00001d029307
- Zm00001d030216
- Zm00001d033237
- Zm00001d039861

Enzyme classification > EC_5 isomerases > EC_5.4 intramolecular transferase (9):
LOC103630032, LOC100194050, Zm00001d036858, LOC100381658, LOC542578, Zm00001d018021, LOC103634611, LOC103651775, LOC100277287
